A KEGG organism pathway
Organism: Enterococcus raffinosus (Prokaryotes > Bacteria > Bacilli > Enterococcus)
Derived from the reference map by orthology, which does not show that the pathway is active here.

## Reaction sequence 1
Step 1: L-Glutamate => gamma-L-Glutamyl-L-cysteine. ATP + L-Glutamate + L-Cysteine <=> ADP + Orthophosphate + gamma-L-Glutamyl-L-cysteine (R00894, EC 6.3.2.2). Catalysed by glutamate---cysteine ligase: gshAB (J9537_01565).
Step 2: gamma-L-Glutamyl-L-cysteine => Glutathione. ATP + gamma-L-Glutamyl-L-cysteine + Glycine <=> ADP + Orthophosphate + Glutathione (R00497, EC 6.3.2.3). Catalysed by glutamate---cysteine ligase / glutathione synthase: gshAB.

## Further reactions
NADPH + Glutathione disulfide => NADP+ + Glutathione. 2 Glutathione + NADP+ <=> Glutathione disulfide + NADPH + H+ (R00115, EC 1.8.1.7). Catalysed by glutathione reductase (NADPH): J9537_07895, gor (J9537_14555).
Glutathione => Glutathione disulfide. Hydrogen peroxide + 2 Glutathione <=> Glutathione disulfide + 2 H2O (R00274, EC 1.11.1.9). Catalysed by glutathione peroxidase: J9537_09685.
NADP+ => NADPH. Isocitrate + NADP+ <=> 2-Oxoglutarate + CO2 + NADPH + H+ (R00267, EC 1.1.1.42). Catalysed by isocitrate dehydrogenase: icd (J9537_09100).
NADP+ => NADPH. 6-Phospho-D-gluconate + NADP+ <=> D-Ribulose 5-phosphate + CO2 + NADPH + H+ (R01528, EC 1.1.1.44). Catalysed by 6-phosphogluconate dehydrogenase: gnd (J9537_06130), gndA (J9537_08765).
NADP+ => NADPH. beta-D-Glucose 6-phosphate + NADP+ <=> D-Glucono-1,5-lactone 6-phosphate + NADPH + H+ (R02736, EC 1.1.1.363, 1.1.1.49). Catalysed by glucose-6-phosphate 1-dehydrogenase: J9537_10240.

This pathway is Glutathione metabolism - Enterococcus raffinosus.
KEGG pathway eraf00480
Class: Metabolism > Metabolism of other amino acids
